# DNA replication - Montipora foliosa
KEGG pathway mfoo03030
Organism: Montipora foliosa (Eukaryotes > Animals > other Eumetazoa > Cnidarians)
The steps and any description are KEGG's general ones. This genome's genes are matched to them by orthology.
Only part of this genome's gene assignments is listed here.
Class: Genetic Information Processing > Replication and repair

[Genes]
137978507: DNA replication licensing factor MCM5 [K02209; EC 5.6.2.3]
137982018: DNA replication licensing factor MCM7 [K02210; EC 5.6.2.3]
137996249: DNA replication licensing factor MCM4 [K02212; EC 5.6.2.3]
137984082: DNA polymerase alpha subunit A [K02320; EC 2.7.7.7]
137979886: DNA polymerase alpha subunit B [K02321]
137983747: DNA polymerase epsilon subunit 1 [K02324; EC 2.7.7.7]
137993196: DNA polymerase epsilon subunit 3 [K02326; EC 2.7.7.7]
137969930: DNA polymerase delta subunit 1 [K02327; EC 2.7.7.7]
138010891: DNA replication licensing factor MCM2 [K02540; EC 5.6.2.3]
138002860: DNA replication licensing factor MCM3 [K02541; EC 5.6.2.3]
138012874: DNA replication licensing factor MCM6 [K02542; EC 5.6.2.3]
137985673: DNA primase small subunit [K02684; EC 2.7.7.102]
137977743: DNA primase large subunit [K02685]
138006080: single-strand DNA-binding protein [K03111]
137982082: DNA polymerase delta subunit 3 [K03504]
137974894: DNA polymerase delta subunit 4 [K03505]
137973697: DNA polymerase epsilon subunit 4 [K03506; EC 2.7.7.7]
137999528: flap endonuclease-1 [K04799; EC 3.1.-.-]
138001202: proliferating cell nuclear antigen [K04802]
137975019: replication factor A1 [K07466]
137975830: replication factor A2 [K10739]
137967911: replication factor A3 [K10740]
137975514: DNA replication ATP-dependent helicase/nuclease Dna2 [K10742; EC 5.6.2.3, 3.1.-.-]
137971354: ribonuclease H2 subunit A [K10743; EC 3.1.26.4]
137982620: ribonuclease H2 subunit B [K10744]
137969884: ribonuclease H2 subunit C [K10745]
137970543: DNA ligase 1 [K10747; EC 6.5.1.1, 6.5.1.6, 6.5.1.7]
138004096: replication factor C subunit 1 [K10754]
137983733: replication factor C subunit 4-like [K10755]
137999066: replication factor C subunit 3-like [K10756]
